Riboflavin biosynthesis in Marinobacter persicus

Class: Cofactor biosynthesis. Proteins placed by automatic annotation (unreviewed entries).

Sub-pathway: 2-hydroxy-3-oxobutyl phosphate from D-ribulose 5-phosphate
Step 1 of 1: 3,4-dihydroxy-2-butanone-4-phosphate synthase (EC 4.1.99.12). Genes: ribB (SAMN05216429_11140, A0A1I3X764)
  D-ribulose 5-phosphate = (2S)-2-hydroxy-3-oxobutyl phosphate + formate + H(+) [RHEA:18457]

Sub-pathway: 5-amino-6-(D-ribitylamino)uracil from GTP
Step 1 of 4: GTP cyclohydrolase II (EC 3.5.4.25). Genes: ribA (SAMN05216429_106190, A0A1I3UMY7)
  GTP + 4 H2O = 2,5-diamino-6-hydroxy-4-(5-phosphoribosylamino)-pyrimidine + formate + 2 phosphate + 3 H(+) [RHEA:23704]
Step 2 of 4: diaminohydroxyphosphoribosylaminopyrimidine deaminase (EC 3.5.4.26); 5-amino-6-(5-phosphoribosylamino)uracil reductase (EC 1.1.1.193). Genes: SAMN05216429_11141 (A0A1I3X777)
  2,5-diamino-6-hydroxy-4-(5-phosphoribosylamino)-pyrimidine + H2O + H(+) = 5-amino-6-(5-phospho-D-ribosylamino)uracil + NH4(+) [RHEA:21868]
  5-amino-6-(5-phospho-D-ribitylamino)uracil + NADP(+) = 5-amino-6-(5-phospho-D-ribosylamino)uracil + NADPH + H(+) [RHEA:17845]

Sub-pathway: riboflavin from 2-hydroxy-3-oxobutyl phosphate and 5-amino-6-(D-ribitylamino)uracil
Step 1 of 2: 6,7-dimethyl-8-ribityllumazine synthase (EC 2.5.1.78). Genes: ribH (SAMN05216429_11139, A0A1I3X5V6)
  (2S)-2-hydroxy-3-oxobutyl phosphate + 5-amino-6-(D-ribitylamino)uracil = 6,7-dimethyl-8-(1-D-ribityl)lumazine + phosphate + 2 H2O + H(+) [RHEA:26152]
